MapMan bin: Lipid metabolism > lipid trafficking > endoplasmic reticulum-plasma membrane lipid transfer
Species: Physcomitrium patens
Database: MapMan bin assignment (PLAZA 5.0)
Identifier: 5.8.1
Parent bin: Lipid metabolism > lipid trafficking
Child terms with annotated genes: Lipid metabolism > lipid trafficking > endoplasmic reticulum-plasma membrane lipid transfer > lipid transfer protein (ORP3a) (2); Lipid metabolism > lipid trafficking > endoplasmic reticulum-plasma membrane lipid transfer > endoplasmic reticulum-plasma membrane tethering protein (SYTa/b/c) (4)

Lipid metabolism > lipid trafficking > endoplasmic reticulum-plasma membrane lipid transfer > lipid transfer protein (ORP3a) (2):
LOC112294598, LOC112295816

Lipid metabolism > lipid trafficking > endoplasmic reticulum-plasma membrane lipid transfer > endoplasmic reticulum-plasma membrane tethering protein (SYTa/b/c) (4):
- LOC112276687 (synaptotagmin-2)
- NTMC2Type1.1
- Pp3c23_14990
- LOC112273516 (synaptotagmin-2)
